Organism: Leptocoma aspasia. Proteins placed by automatic annotation (unreviewed entries).

Member: succinate-semialdehyde dehydrogenase (NAD(+)) (EC 1.2.1.24); succinate-semialdehyde dehydrogenase [NAD(P)(+)] (EC 1.2.1.16). Genes: Aldh5a1 (LEPASP_R10204, A0A7L0V904)
  succinate semialdehyde + NAD(+) + H2O = succinate + NADH + 2 H(+) [RHEA:13217]

Pathway: 4-aminobutanoate degradation (amino-acid degradation) in Leptocoma aspasia.
